# MLST8
Organism: Homo sapiens

Predicted complexes listed under this subunit:
- SLC35C1, MLST8 [hu.MAP3]
- PDCD5, HGH1, MLST8 [hu.MAP]
- SLC35C1, MLST8, CLMP [hu.MAP3]
- FXYD1, SLC35C1, MLST8, CLMP [hu.MAP3]